A KEGG organism pathway
Organism: Nostoc edaphicum (Prokaryotes > Bacteria > Cyanobacteriota > Nostoc)
The steps and any description are KEGG's general ones. This genome's genes are matched to them by orthology.

[Reactions]
- UDP-N-acetyl-alpha-D-glucosamine => UDP-N-acetyl-3-(1-carboxyvinyl)-D-glucosamine. Phosphoenolpyruvate + UDP-N-acetyl-alpha-D-glucosamine <=> UDP-N-acetyl-3-(1-carboxyvinyl)-D-glucosamine + Orthophosphate (R00660, EC 2.5.1.7). Catalysed by UDP-N-acetylglucosamine 1-carboxyvinyltransferase: murA (HUN01_30495).
- UDP-N-acetyl-3-(1-carboxyvinyl)-D-glucosamine => UDP-N-acetylmuramate. UDP-N-acetylmuramate + NAD+ <=> UDP-N-acetyl-3-(1-carboxyvinyl)-D-glucosamine + NADH + H+ (R03191, EC 1.3.1.98). Catalysed by UDP-N-acetylmuramate dehydrogenase: murB (HUN01_22645), HUN01_27620.
- UDP-N-acetylmuramate => UDP-N-acetylmuramoyl-L-alanine. ATP + UDP-N-acetylmuramate + L-Alanine <=> ADP + Orthophosphate + UDP-N-acetylmuramoyl-L-alanine (R03193, EC 6.3.2.8). Catalysed by UDP-N-acetylmuramate--alanine ligase: HUN01_22650.
- UDP-N-acetylmuramoyl-L-alanyl-gamma-D-glutamyl-L-lysine + D-Alanyl-D-alanine => UDPMurNAc(oyl-L-Ala-D-gamma-Glu-L-Lys-D-Ala-D-Ala). ATP + UDP-N-acetylmuramoyl-L-alanyl-gamma-D-glutamyl-L-lysine + D-Alanyl-D-alanine <=> ADP + Orthophosphate + UDPMurNAc(oyl-L-Ala-D-gamma-Glu-L-Lys-D-Ala-D-Ala) (R04573, EC 6.3.2.10). Catalysed by UDP-N-acetylmuramoyl-tripeptide--D-alanyl-D-alanine ligase: HUN01_28245.
- UDPMurNAc(oyl-L-Ala-D-gamma-Glu-L-Lys-D-Ala-D-Ala) + di-trans,poly-cis-Undecaprenyl phosphate => MurAc(oyl-L-Ala-D-gamma-Glu-L-Lys-D-Ala-D-Ala)-diphospho-undecaprenol. UDPMurNAc(oyl-L-Ala-D-gamma-Glu-L-Lys-D-Ala-D-Ala) + di-trans,poly-cis-Undecaprenyl phosphate <=> UMP + MurAc(oyl-L-Ala-D-gamma-Glu-L-Lys-D-Ala-D-Ala)-diphospho-undecaprenol (R05629, EC 2.7.8.13). Catalysed by phospho-N-acetylmuramoyl-pentapeptide-transferase: HUN01_14515.
- MurAc(oyl-L-Ala-D-gamma-Glu-L-Lys-D-Ala-D-Ala)-diphospho-undecaprenol => Undecaprenyl-diphospho-N-acetylmuramoyl-(N-acetylglucosamine)-L-alanyl-gamma-D-glutamyl-L-lysyl-D-alanyl-D-alanine. MurAc(oyl-L-Ala-D-gamma-Glu-L-Lys-D-Ala-D-Ala)-diphospho-undecaprenol + UDP-N-acetyl-alpha-D-glucosamine <=> Undecaprenyl-diphospho-N-acetylmuramoyl-(N-acetylglucosamine)-L-alanyl-gamma-D-glutamyl-L-lysyl-D-alanyl-D-alanine + UDP (R05662, EC 2.4.1.227). Catalysed by UDP-N-acetylglucosamine--N-acetylmuramyl-(pentapeptide) pyrophosphoryl-undecaprenol N-acetylglucosamine transferase: murG (HUN01_17440).
- Undecaprenyl-diphospho-N-acetylmuramoyl-(N-acetylglucosamine)-L-alanyl-gamma-D-glutamyl-L-lysyl-D-alanyl-D-alanine => Undecaprenyl-diphospho-N-acetylmuramoyl-(N-acetylglucosamine)-L-alanyl-D-isoglutaminyl-L-lysyl-D-alanyl-D-alanine. ATP + Undecaprenyl-diphospho-N-acetylmuramoyl-(N-acetylglucosamine)-L-alanyl-gamma-D-glutamyl-L-lysyl-D-alanyl-D-alanine + Ammonia <=> ADP + Orthophosphate + Undecaprenyl-diphospho-N-acetylmuramoyl-(N-acetylglucosamine)-L-alanyl-D-isoglutaminyl-L-lysyl-D-alanyl-D-alanine (R05030, EC 6.3.5.13). Catalysed by lipid II isoglutaminyl synthase (glutamine-hydrolysing): HUN01_09520; lipid II isoglutaminyl synthase (glutamine-hydrolysing): HUN01_09525.
- UDP-N-acetylmuramoyl-L-alanyl-D-glutamate => UDP-N-acetylmuramoyl-L-alanyl-gamma-D-glutamyl-meso-2,6-diaminopimelate. ATP + UDP-N-acetylmuramoyl-L-alanyl-D-glutamate + meso-2,6-Diaminoheptanedioate <=> ADP + Orthophosphate + UDP-N-acetylmuramoyl-L-alanyl-gamma-D-glutamyl-meso-2,6-diaminopimelate (R02788, EC 6.3.2.13). Catalysed by UDP-N-acetylmuramoyl-L-alanyl-D-glutamate--2,6-diaminopimelate ligase: HUN01_10345.
- UDP-N-acetylmuramoyl-L-alanyl-gamma-D-glutamyl-meso-2,6-diaminopimelate + D-Alanyl-D-alanine => UDP-N-acetylmuramoyl-L-alanyl-D-glutamyl-6-carboxy-L-lysyl-D-alanyl-D-alanine. ATP + UDP-N-acetylmuramoyl-L-alanyl-gamma-D-glutamyl-meso-2,6-diaminopimelate + D-Alanyl-D-alanine <=> ADP + Orthophosphate + UDP-N-acetylmuramoyl-L-alanyl-D-glutamyl-6-carboxy-L-lysyl-D-alanyl-D-alanine (R04617, EC 6.3.2.10). Catalysed by UDP-N-acetylmuramoyl-tripeptide--D-alanyl-D-alanine ligase: HUN01_28245.
- UDP-N-acetylmuramoyl-L-alanyl-D-glutamyl-6-carboxy-L-lysyl-D-alanyl-D-alanine + di-trans,poly-cis-Undecaprenyl phosphate => Undecaprenyl-diphospho-N-acetylmuramoyl-L-alanyl-D-glutamyl-meso-2,6-diaminopimeloyl-D-alanyl-D-alanine. UDP-N-acetylmuramoyl-L-alanyl-D-glutamyl-6-carboxy-L-lysyl-D-alanyl-D-alanine + di-trans,poly-cis-Undecaprenyl phosphate <=> UMP + Undecaprenyl-diphospho-N-acetylmuramoyl-L-alanyl-D-glutamyl-meso-2,6-diaminopimeloyl-D-alanyl-D-alanine (R05630, EC 2.7.8.13). Catalysed by phospho-N-acetylmuramoyl-pentapeptide-transferase: HUN01_14515.
- Undecaprenyl-diphospho-N-acetylmuramoyl-L-alanyl-D-glutamyl-meso-2,6-diaminopimeloyl-D-alanyl-D-alanine => Undecaprenyl-diphospho-N-acetylmuramoyl-(N-acetylglucosamine)-L-alanyl-D-glutamyl-meso-2,6-diaminopimeloyl-D-alanyl-D-alanine. Undecaprenyl-diphospho-N-acetylmuramoyl-L-alanyl-D-glutamyl-meso-2,6-diaminopimeloyl-D-alanyl-D-alanine + UDP-N-acetyl-alpha-D-glucosamine <=> Undecaprenyl-diphospho-N-acetylmuramoyl-(N-acetylglucosamine)-L-alanyl-D-glutamyl-meso-2,6-diaminopimeloyl-D-alanyl-D-alanine + UDP (R05032, EC 2.4.1.227). Catalysed by UDP-N-acetylglucosamine--N-acetylmuramyl-(pentapeptide) pyrophosphoryl-undecaprenol N-acetylglucosamine transferase: murG.
- UDP-N-acetyl-3-(1-carboxyvinyl)-D-glucosamine => UDP-N-acetylmuramate. UDP-N-acetylmuramate + NADP+ <=> UDP-N-acetyl-3-(1-carboxyvinyl)-D-glucosamine + NADPH + H+ (R03192, EC 1.3.1.98). Catalysed by UDP-N-acetylmuramate dehydrogenase: murB, HUN01_27620.
- D-Alanine <=> D-Alanyl-D-alanine. ATP + 2 D-Alanine <=> ADP + Orthophosphate + D-Alanyl-D-alanine (R01150, EC 6.3.2.4). Catalysed by D-alanine-D-alanine ligase: HUN01_27810, HUN01_33450.
- trans,trans-Farnesyl diphosphate => di-trans,poly-cis-Undecaprenyl diphosphate. trans,trans-Farnesyl diphosphate + 8 Isopentenyl diphosphate <=> di-trans,poly-cis-Undecaprenyl diphosphate + 8 Diphosphate (R06447, EC 2.5.1.31). Catalysed by undecaprenyl diphosphate synthase: HUN01_13105, HUN01_18155.
- di-trans,poly-cis-Undecaprenyl diphosphate => di-trans,poly-cis-Undecaprenyl phosphate. di-trans,poly-cis-Undecaprenyl diphosphate + H2O <=> di-trans,poly-cis-Undecaprenyl phosphate + Orthophosphate (R05627, EC 3.6.1.27). Catalysed by undecaprenyl-diphosphatase: HUN01_25090.

[Other genes on the map]
- HUN01_14865: penicillin-binding protein [K05366; EC 2.4.99.28, 3.4.16.4]
- HUN01_25555: penicillin-binding protein 1A [K05366; EC 2.4.99.28, 3.4.16.4]
- pbpC (HUN01_28765): penicillin-binding protein 1C [K05367; EC 2.4.99.28]
- HUN01_18955: FtsW/RodA/SpoVE family cell cycle protein [K03588; EC 2.4.99.28]
- rodA (HUN01_17650): rod shape-determining protein RodA [K05837; EC 2.4.99.28]
- mrdA (HUN01_24135): penicillin-binding protein 2 [K05515; EC 3.4.16.4]
- HUN01_31675: penicillin-binding protein 2 [K03587; EC 3.4.16.4]
- dacB (HUN01_06525): D-alanyl-D-alanine carboxypeptidase/D-alanyl-D-alanine-endopeptidase [K07259; EC 3.4.16.4, 3.4.21.-]
- HUN01_31925: D-alanyl-D-alanine carboxypeptidase family protein [K07260; EC 3.4.17.14]

This pathway is Peptidoglycan biosynthesis - Nostoc edaphicum.
KEGG pathway ned00550
Class: Metabolism > Glycan biosynthesis and metabolism
